Cysteine biosynthesis in Candidatus Woesearchaeota archaeon

Genome GCA_020343615.1 (Other_Archaea); 3 of 8 orthologous groups present.

- CysN, Sulfate adenylyltransferase large subunit (COG2895; EC 2.7.7.4): JSW73_04340 (UCD03740.1, 416 aa)
- CysH, Phosphoadenylyl sulfate (PAPS) reductase (COG0175; EC 1.8.4.8): JSW73_04345 (UCD03741.1, 270 aa)
- CysK, Cysteine synthase (COG0031; EC 2.5.1.47): JSW73_02555 (UCD04489.1, 306 aa)
Not found in this genome: MET3 (COG2046), CysC (COG0529), CysJ (COG0369), CysI (COG0155), CysE (COG1045)
